A KEGG organism pathway
Organism: Mesoterricola silvestris (Prokaryotes > Bacteria > Acidobacteriota > Mesoterricola)
The steps and any description are KEGG's general ones. This genome's genes are matched to them by orthology.
Only part of this genome's gene assignments is listed here.

Reactions:
Acetyl-CoA => Malonyl-CoA. ATP + Acetyl-CoA + HCO3- <=> ADP + Orthophosphate + Malonyl-CoA (R00742, EC 6.4.1.2). Catalysed by acetyl-CoA/propionyl-CoA/long-chain acyl-CoA carboxylase, biotin carboxylase, biotin carboxyl carrier protein: METEAL_11920.
Malonyl-CoA + Acyl-carrier protein => Malonyl-[acyl-carrier protein]. Malonyl-CoA + Acyl-carrier protein <=> CoA + Malonyl-[acyl-carrier protein] (R01626, EC 2.3.1.39). Catalysed by [acyl-carrier-protein] S-malonyltransferase: fabD-2 (METEAL_06410).
Very-long-chain acyl-CoA => Very-long-chain alpha-carboxyacyl-CoA. ATP + Very-long-chain acyl-CoA + HCO3- <=> ADP + Orthophosphate + Very-long-chain alpha-carboxyacyl-CoA (R13256, EC 6.4.1.-). Catalysed by acetyl-CoA/propionyl-CoA/long-chain acyl-CoA carboxylase, biotin carboxylase, biotin carboxyl carrier protein: METEAL_11920.
Apo-[acyl-carrier protein] => Acyl-carrier protein. CoA + Apo-[acyl-carrier protein] <=> Adenosine 3',5'-bisphosphate + Acyl-carrier protein (R01625, EC 2.7.8.7). Catalysed by holo-[acyl-carrier protein] synthase: acpS (METEAL_31480).

This pathway is Mycolic acid biosynthesis - Mesoterricola silvestris.
KEGG pathway msil00074
Class: Metabolism > Lipid metabolism

Mycolic acids are alpha-alkyl, beta-hydroxy long-chain fatty acids, which are essential components of the cell walls of mycobacteria and related bacteria such as Nocardia and Rhodococcus. The structures of mycolic acids are composed of a meromycolic chain and an alpha-branch. Functional groups and carbon chain lengths vary depending on the genus, species and strain levels of bacteria. Corynebacteria also synthesize mycolic acids, called corynomycolic acids, which are shorter and less modified than mycobacterial mycolic acids. In mycobacteria, the biosynthetic pathway starts with de novo synthesis and elongation of fatty acids by FAS I and FAS II, respectively. FAS II products undergo further elongation, desaturation and modification to produce meromycolic acids, while carboxylation of very-long-chain acyl-CoA further elongated by FAS I yields carboxyacyl-CoA (alpha-branch). Mycolic beta-ketoester formed by condensation of the activated meromycolic chain and the carboxylated acyl chain, upon reduction, leads to the mature mycolate, TMM (trehalose monomycolate). Mycolyltransferase (Ag85) then catalyzes the transfer of a mycolate from TMM to the cell wall arabinogalactan and to other TMMs to form mAGP and TDM (trehalose dimycolate), respectively.
